EMBL GEMs Modestobacter marinus BC501: TCA cycle
Organism: Modestobacter marinus BC501
4 reactions and 4 genes.
The model file names no subsystems; reactions are grouped by the subsystem or pathway that their identifiers have in BiGG, VMH, KEGG or MetaCyc, so a group may be only a fragment of its pathway.

1. 2-oxoglutarate synthase (rev), EC 1.2.7.3
   2-Oxoglutarate + Coenzyme A + H+ + Oxidized ferredoxin -> CO2 + Succinyl-CoA + Reduced ferredoxin  (cytosol)

2. Pyruvate carboxylase, EC 6.4.1.1
   ATP + Bicarbonate + Pyruvate -> ADP + H+ + Oxaloacetate + Phosphate  (cytosol)
   Genes: WP_014742529.1 or WP_041797145.1

3. Pyruvate dehydrogenase (dihydrolipoamide dehydrogenase) reversible, EC 1.8.1.4
   Nicotinamide adenine dinucleotide + Dihydrolipoamide -> H+ + Nicotinamide adenine dinucleotide - reduced + Lipoamide  (cytosol)
   Genes: WP_014742714.1 and WP_041796133.1

4. Oxoglutarate dehydrogenase (lipoamide), EC 1.2.4.2
   2-Oxoglutarate + H+ + Lipoamide <-> CO2 + S Succinyldihydrolipoamide  (cytosol)

Genes: WP_014742529.1, WP_041797145.1, WP_014742714.1, WP_041796133.1